Fatty Acid Metabolism in Avibacterium paragallinarum JF4211
Subsystem of EMBL GEMs Avibacterium paragallinarum JF4211, a genome-scale metabolic model of Avibacterium paragallinarum JF4211. It holds 7 reactions.
The model file names no subsystems; reactions are grouped by the subsystem or pathway that their identifiers have in BiGG, VMH, KEGG or MetaCyc, so a group may be only a fragment of its pathway.

1. Palmitoyl CoA desaturase  n C160CoA   n C161CoA (DESAT16), EC 1.14.19.1
   H+ + Nicotinamide adenine dinucleotide phosphate - reduced + O2 + Palmitoyl-CoA (n-C16:0CoA) -> 2 H2O + Hexadecenoyl-CoA (n-C16:1CoA) + Nicotinamide adenine dinucleotide phosphate  (cytosol)

2. FAO10
   ATP + 9 Coenzyme A + 7 Flavin adenine dinucleotide oxidized + 8 H2O + 8 Nicotinamide adenine dinucleotide + Octadecenoate (n-C18:1) -> 9 Acetyl-CoA + AMP + 7 Flavin adenine dinucleotide reduced + 8 H+ + 8 Nicotinamide adenine dinucleotide - reduced + Diphosphate  (cytosol)

3. FAO11
   ATP + 8 Coenzyme A + 6 Flavin adenine dinucleotide oxidized + 7 H2O + Hexadecenoate (n-C16:1) + 7 Nicotinamide adenine dinucleotide -> 8 Acetyl-CoA + AMP + 6 Flavin adenine dinucleotide reduced + 7 H+ + 7 Nicotinamide adenine dinucleotide - reduced + Diphosphate  (cytosol)

4. PLIPA1E160, EC 3.1.1.32
   H2O + Phosphatidylethanolamine (dihexadecanoyl, n-C16:0) -> 2-Acyl-sn-glycero-3-phosphoethanolamine (n-C16:0) + H+ + Hexadecanoate (n-C16:0)  (cytosol)

5. Fatty acid oxidation (n-C16:0) (FAO2)
   ATP + 8 Coenzyme A + 7 Flavin adenine dinucleotide oxidized + 7 H2O + Hexadecanoate (n-C16:0) + 7 Nicotinamide adenine dinucleotide -> 8 Acetyl-CoA + AMP + 7 Flavin adenine dinucleotide reduced + 7 H+ + 7 Nicotinamide adenine dinucleotide - reduced + Diphosphate  (cytosol)

6. PLIPA1E180, EC 3.1.1.32
   H2O + Phosphatidylethanolamine (dioctadecanoyl, n-C18:0) -> 2-Acyl-sn-glycero-3-phosphoethanolamine (n-C18:0) + H+ + Octadecanoate (n-C18:0)  (cytosol)

7. Fatty acid oxidation (octadecanoate) (FAO3)
   ATP + 9 Coenzyme A + 8 Flavin adenine dinucleotide oxidized + 8 H2O + 8 Nicotinamide adenine dinucleotide + Octadecanoate (n-C18:0) -> 9 Acetyl-CoA + AMP + 8 Flavin adenine dinucleotide reduced + 8 H+ + 8 Nicotinamide adenine dinucleotide - reduced + Diphosphate  (cytosol)